Pathway: Flagellar assembly - Paracidovorax citrulli
KEGG pathway aav02040
Organism: Paracidovorax citrulli (Prokaryotes > Bacteria > Betaproteobacteria > Paracidovorax)
Genes are placed on KEGG's reference pathway by orthology. The organism may not use every step.
Class: Cellular Processes > Cell motility

Genes:
- Aave_4396: flagellar hook-basal body complex subunit FliE [K02408]
- Aave_4395: flagellar M-ring protein FliF [K02409]
- Aave_4394: flagellar motor switch protein FliG [K02410]
- Aave_4393: flagellar assembly protein FliH [K02411]
- Aave_4392: flagellar protein export ATPase FliI [K02412; EC 7.4.2.8]
- Aave_4391: flagellar export protein FliJ [K02413]
- Aave_4389: flagellar basal body-associated protein FliL [K02415]
- Aave_4388: flagellar motor switch protein FliM [K02416]
- Aave_4387: flagellar motor switch protein FliN [K02417]
- Aave_4386: flagellar biosynthesis protein, FliO [K02418]
- Aave_4385: flagellar biosynthetic protein FliP [K02419]
- Aave_4384: flagellar biosynthetic protein FliQ [K02420]
- Aave_4383: flagellar biosynthetic protein FliR [K02421]
- Aave_4413: flagellar biosynthesis protein FlhA [K02400]
- Aave_4412: type III secretion exporter [K02401]
- Aave_4419: SAF domain protein [K02386]
- Aave_4420: flagellar basal-body rod protein FlgB [K02387]
- Aave_4421: flagellar basal-body rod protein FlgC [K02388]
- Aave_4422: flagellar hook capping protein [K02389]
- Aave_4423: protein of unknown function DUF1078 domain protein [K02390]
- Aave_4424: transcriptional regulator, Fis family [K02391]
- Aave_4425: flagellar basal-body rod protein FlgG [K02392]
- Aave_4426: flagellar L-ring protein [K02393]
- Aave_4428: flagellar P-ring protein [K02394]
- Aave_4429: flagellar rod assembly protein/muramidase FlgJ [K02395]
- Aave_4430: flagellar hook-associated protein FlgK [K02396]
- Aave_4431: flagellar hook-associated protein 3 [K02397]
- Aave_4400: flagellin domain protein [K02406]
- Aave_4401: flagellin domain protein [K02406]
- Aave_4399: flagellar hook-associated 2 domain protein [K02407]
- Aave_4398: flagellar protein FliS [K02422]
- Aave_4397: flagellar protein FliT [K02423]
- Aave_4408: MotA/TolQ/ExbB proton channel [K02556]
- Aave_4409: OmpA/MotB domain protein [K02557]
- Aave_4418: anti-sigma-28 factor, FlgM [K02398]
- Aave_1406: RNA polymerase, sigma 70 subunit, RpoD [K03086]
- Aave_2006: Flagellar transcriptional activator, FlhD subunit [K02403]
- Aave_2005: Flagellar transcriptional activator, FlhC subunit [K02402]
- Aave_0419: RNA polymerase, sigma 54 subunit, RpoN/SigL [K03092]
- Aave_1899: RNA polymerase, sigma 54 subunit, RpoN/SigL [K03092]
- Aave_4416: RNA polymerase, sigma 28 subunit, SigD/FliA/WhiG [K02405]
- Aave_4390: flagellar hook-length control protein [K02414]

Related pathways:
- Bacterial chemotaxis; Bacterial secretion system
